# DNA replication - Methanobacterium congolense
KEGG pathway mcub03030
Organism: Methanobacterium congolense (Prokaryotes > Archaea > Methanobacteriota > Methanobacterium)
Genes are placed on KEGG's reference pathway by orthology. The organism may not use every step.
Class: Genetic Information Processing > Replication and repair

A complex network of interacting proteins and enzymes is required for DNA replication. Generally, DNA replication follows a multistep enzymatic pathway. At the DNA replication fork, a DNA helicase (DnaB or MCM complex) precedes the DNA synthetic machinery and unwinds the duplex parental DNA in cooperation with the SSB or RPA. On the leading strand, replication occurs continuously in a 5 to 3 direction, whereas on the lagging strand, DNA replication occurs discontinuously by synthesis and joining of short Okazaki fragments. In prokaryotes, the leading strand replication apparatus consists of a DNA polymerase (pol III core), a sliding clamp (beta), and a clamp loader (gamma delta complex). The DNA primase (DnaG) is needed to form RNA primers. Normally, during replication of the lagging-strand DNA template, an RNA primer is removed either by an RNase H or by the 5 to 3 exonuclease activity of DNA pol I, and the DNA ligase joins the Okazaki fragments. In eukaryotes, three DNA polymerases (alpha, delta, and epsilon) have been identified. DNA primase forms a permanent complex with DNA polymerase alpha. PCNA and RFC function as a clamp and a clamp loader. FEN 1 and RNase H1 remove the RNA from the Okazaki fragments and DNA ligase I joins the DNA.

Genes:
dnaG (MCBB_0347): DNA primase DnaG [K02316; EC 2.7.7.101]
rnhB (MCBB_0220): Ribonuclease HII [K03470; EC 3.1.26.4]
polB2 (MCBB_0486): DNA polymerase PolB subunit 2 [K02319; EC 2.7.7.7]
polB1 (MCBB_2165): DNA polymerase PolB subunit 1 [K02319; EC 2.7.7.7]
polB (MCBB_2329): DNA polymerase II small subunit [K02323; EC 2.7.7.7]
polC (MCBB_0105): DNA polymerase II large subunit [K02322; EC 2.7.7.7]
MCM7 (MCBB_1738): DNA replication licensing factor MCM7 [K10726; EC 5.6.2.3]
priS (MCBB_0961): DNA primase small subunit PriS [K02683; EC 2.7.7.102]
priL (MCBB_0971): DNA primase large subunit PriL [K18882]
rpa (MCBB_2239): Replication factor [K07466]
pcn (MCBB_2200): DNA polymerase sliding clamp [K04802]
rfcS (MCBB_1582): Replication factor [K04801]
